Cellular respiration > oxidative phosphorylation > cytochrome c oxidase complex > accessory assembly components > membrane insertase component COX18/Oxa1
Arabidopsis thaliana, MapMan bin assignment (PLAZA 5.0)

Identifier: 2.4.5.2.6
Parent bin: Cellular respiration > oxidative phosphorylation > cytochrome c oxidase complex > accessory assembly components

Genes assigned to this bin (2):
- OXA1 (inner membrane OXA1-like protein)
- OXA1L (inner membrane protein OXA1-like protein)
